Pathway: Arginine biosynthesis - Streptomyces harbinensis
KEGG pathway shar00220
Organism: Streptomyces harbinensis (Prokaryotes > Bacteria > Actinomycetota > Streptomyces)
The steps and any description are KEGG's general ones. This genome's genes are matched to them by orthology.
Class: Metabolism > Amino acid metabolism

[Ornithine-ammonia cycle (module M00978, complete in this genome)]
Step 1: Ammonia => L-Glutamine. ATP + L-Glutamate + Ammonia <=> ADP + Orthophosphate + L-Glutamine (R00253, EC 6.3.1.2). Catalysed by glutamine synthetase: HUT13_03030, glnA (HUT13_06410), HUT13_06450, glnA (HUT13_06520).
Step 2: L-Glutamine => Carbamoyl phosphate. 2 ATP + L-Glutamine + HCO3- + H2O <=> 2 ADP + Orthophosphate + L-Glutamate + Carbamoyl phosphate (R00575, EC 6.3.5.5). Catalysed by carbamoyl-phosphate synthase large subunit: carB (HUT13_02385); carbamoyl-phosphate synthase small subunit: carA (HUT13_02390).
Step 3: Carbamoyl phosphate => L-Citrulline. Carbamoyl phosphate + L-Ornithine <=> Orthophosphate + L-Citrulline (R01398, EC 2.1.3.3). Catalysed by ornithine carbamoyltransferase: argF (HUT13_23125).
Step 4: L-Citrulline => N-(L-Arginino)succinate. ATP + L-Citrulline + L-Aspartate <=> AMP + Diphosphate + N-(L-Arginino)succinate (R01954, EC 6.3.4.5). Catalysed by argininosuccinate synthase: argG (HUT13_01555).
Step 5: N-(L-Arginino)succinate => L-Arginine. N-(L-Arginino)succinate <=> Fumarate + L-Arginine (R01086, EC 4.3.2.1). Catalysed by argininosuccinate lyase: argH (HUT13_02800).
Step 6: L-Arginine => CO2 + Ammonia. L-Arginine + 2 H2O <=> L-Ornithine + CO2 + 2 Ammonia (R13308, EC 3.5.3.27). Catalysed by arginine dihydrolase: HUT13_01765.

[Ornithine biosynthesis, glutamate => ornithine (module M00028, complete in this genome)]
Step 1: L-Glutamate => N-Acetyl-L-glutamate. Acetyl-CoA + L-Glutamate <=> CoA + N-Acetyl-L-glutamate (R00259, EC 2.3.1.1). Catalysed by amino-acid N-acetyltransferase: HUT13_12060; glutamate N-acetyltransferase / amino-acid N-acetyltransferase: argJ (HUT13_02825); N-acetylglutamate synthase: HUT13_18375.
Step 2: N-Acetyl-L-glutamate => N-Acetyl-L-glutamate 5-phosphate. ATP + N-Acetyl-L-glutamate <=> ADP + N-Acetyl-L-glutamate 5-phosphate (R02649, EC 2.7.2.8). Catalysed by acetylglutamate kinase: argB (HUT13_02820).
Step 3: N-Acetyl-L-glutamate 5-phosphate => N-Acetyl-L-glutamate 5-semialdehyde. N-Acetyl-L-glutamate 5-semialdehyde + Orthophosphate + NADP+ <=> N-Acetyl-L-glutamate 5-phosphate + NADPH + H+ (R03443, EC 1.2.1.38). Catalysed by N-acetyl-gamma-glutamyl-phosphate reductase: HUT13_02830.
Step 4: N-Acetyl-L-glutamate 5-semialdehyde => N-Acetylornithine. N-Acetylornithine + 2-Oxoglutarate <=> N-Acetyl-L-glutamate 5-semialdehyde + L-Glutamate (R02283, EC 2.6.1.11). Catalysed by acetylornithine/N-succinyldiaminopimelate aminotransferase: HUT13_02815.
Step 5: N-Acetylornithine <=> L-Ornithine. N-Acetylornithine + L-Glutamate <=> L-Ornithine + N-Acetyl-L-glutamate (R02282, EC 2.3.1.35). Catalysed by glutamate N-acetyltransferase / amino-acid N-acetyltransferase: argJ.

[Further reactions]
- L-Glutamate <=> Ammonia. L-Glutamate + NAD+ + H2O <=> 2-Oxoglutarate + Ammonia + NADH + H+ (R00243, EC 1.4.1.2). Catalysed by glutamate dehydrogenase: HUT13_11325.
- L-Arginine <=> L-Citrulline. L-Arginine + H2O <=> L-Citrulline + Ammonia (R00552, EC 3.5.3.6). Catalysed by arginine deiminase: HUT13_23130.
- L-Arginine <=> L-Citrulline. 2 L-Arginine + 3 Reduced flavodoxin + 4 Oxygen <=> 2 L-Citrulline + 2 Nitric oxide + 3 Oxidized flavodoxin + 4 H2O (R11711, EC 1.14.14.47). Catalysed by nitric-oxide synthase, bacterial: HUT13_14490.
- L-Glutamine => Ammonia. L-Glutamine + H2O <=> L-Glutamate + Ammonia (R00256, EC 3.5.1.2, 6.3.5.5). Catalysed by carbamoyl-phosphate synthase large subunit: carB; carbamoyl-phosphate synthase small subunit: carA; phosphoribosylformylglycinamidine synthase subunit PurQ / glutaminase: purQ (HUT13_15230).
- Urea => Ammonia + HCO3-. Urea + 2 H2O <=> HCO3- + 2 Ammonia (R13420, EC 3.5.1.5). Catalysed by urease subunit alpha: HUT13_04265; urease subunit beta: HUT13_04270; urease subunit gamma: HUT13_04275.
- 2-Oxoglutarate => L-Glutamate. L-Alanine + 2-Oxoglutarate <=> Pyruvate + L-Glutamate (R00258, EC 2.6.1.2). Catalysed by alanine-synthesizing transaminase: HUT13_17965.
- 2-Oxoglutarate => L-Glutamate. L-Aspartate + 2-Oxoglutarate <=> Oxaloacetate + L-Glutamate (R00355, EC 2.6.1.1). Catalysed by aspartate aminotransferase: HUT13_05540, HUT13_09385.

[Compounds on the reference map, across all species]
CO2; Ammonia; L-Glutamate; 2-Oxoglutarate; L-Aspartate; L-Arginine; L-Glutamine; L-Ornithine; Urea; Fumarate; Carbamoyl phosphate; L-Citrulline; N-Acetylornithine; N-Acetyl-L-glutamate; Urea-1-carboxylate; N-Acetyl-L-glutamate 5-semialdehyde; N-(L-Arginino)succinate; N-Acetyl-L-glutamate 5-phosphate; N-Acetyl-L-citrulline; LysW-L-glutamate; LysW-L-glutamyl 5-phosphate; LysW-L-glutamate 5-semialdehyde; LysW-L-ornithine

[Modules complete in this genome]
- Ornithine biosynthesis, glutamate => ornithine (M00028)
- Arginine biosynthesis, ornithine => arginine (M00844)
- Ornithine-ammonia cycle (M00978)

[Related pathways]
- Citrate cycle (TCA cycle); Pyrimidine metabolism; Alanine, aspartate and glutamate metabolism; Arginine and proline metabolism; D-Amino acid metabolism; Nitrogen metabolism
